Organism: Coffea canephora
Source: MapMan bin assignment (PLAZA 5.0)

Genes assigned to this bin (1):
- Cc06_g14860

MapMan bin: Protein translocation > endoplasmic reticulum > co-translational insertion system > SRP (signal recognition particle) receptor complex > component SR-alpha
Identifier: 23.3.1.2.1
Parent bin: Protein translocation > endoplasmic reticulum > co-translational insertion system > SRP (signal recognition particle) receptor complex
